Organism: Allomeiothermus silvanus DSM 9946. Proteins placed by automatic annotation (unreviewed entries).

Sub-pathway: xanthine from guanine
Step 1 of 1: guanine deaminase (EC 3.5.4.3). Genes: Mesil_1795 (D7BFX0)
  guanine + H2O + H(+) = xanthine + NH4(+) [RHEA:14665]

Pathway: guanine degradation (purine metabolism) in Allomeiothermus silvanus DSM 9946.
